Transferases: acyltransferases (EC 2.3) in the metabolic network seed_Opt83332_1 of Mycobacterium tuberculosis (strain ATCC 25618 / H37Rv)

- glutathione gamma-glutamylaminopeptidase (rxn00350): L-cysteinylglycine + L-glutamate <=> glutathione + H2O [cytoplasm]. Genes: peg.773 or peg.2396. EC 2.3.2.2, 3.4.19.13
- (5-Glutamyl)-peptide:amino-acid 5-glutamyltransferase (rxn02791): 3-cyano-L-alanine + H(+) + L-glutamate <=> gamma-glutamyl-beta-cyanoalanine + H2O [cytoplasm]. Genes: peg.773 or peg.2396. EC 2.3.2.2
- gamma-glutamyltranspeptidase family protein (rxn02792): 3-cyano-L-alanine + H(+) + L-glutamate => gamma-glutamyl-beta-aminopropiononitrile + CO2 + H2O [cytoplasm]. Genes: peg.773 or peg.2396. EC 2.3.2.2
- myristoyl-glycerol-3-phosphate O-acyltransferase (rxn10203): tetradecanoyl-CoA + sn-glycerol 3-phosphate => CoA + 1-tetradecanoyl-sn-glycerol 3-phosphate [cytoplasm]. Genes: peg.2484. EC 2.3.1.15
- acyl-CoA:sn-glycerol-3-phosphate 1-O-acyltransferase (rxn10204): octadecanoyl-CoA + sn-glycerol 3-phosphate => CoA + 1-octadecanoyl-sn-glycero-3-phosphate [cytoplasm]. Genes: peg.2484. EC 2.3.1.15
- 2-methylbutanoyl-CoA:[acyl-carrier-protein] transferase (rxn05358): CoA + 2-methylbutyryl-ACP <=> (2S)-2-methylbutanoyl-CoA + ACP [cytoplasm]. Genes: peg.2384. EC 2.3.1.0
- 4-methyl-3-oxo-hexanoyl-ACP:malonyl-[acyl-carrier-protein] C-acyltransferase (decarboxylating) (rxn05359): Malonyl-acyl-carrierprotein- + 2-methylbutyryl-ACP => 4-methyl-3-oxo-hexanoyl-ACP + CO2 + ACP [cytoplasm]. Genes: peg.2247 and peg.2248. EC 2.3.1.0
- 4-methyl-hexanoyl-ACP:malonyl-[acyl-carrier-protein] C-acyltransferase (decarboxylating) (rxn05363): Malonyl-acyl-carrierprotein- + 4-methyl-hexanoyl-ACP => 6-methyl-3-oxo-octanoyl-ACP + CO2 + ACP [cytoplasm]. Genes: peg.2247 and peg.2248. EC 2.3.1.0
- 6-methyl-octanoyl-ACP:malonyl-[acyl-carrier-protein] C-acyltransferase (decarboxylating) (rxn05367): Malonyl-acyl-carrierprotein- + 6-methyl-octanoyl-ACP => 8-methyl-3-oxo-decanoyl-ACP + CO2 + ACP [cytoplasm]. Genes: peg.2247 and peg.2248. EC 2.3.1.0
- 8-methyl-decanoyl-ACP:malonyl-[acyl-carrier-protein] C-acyltransferase (decarboxylating) (rxn05371): Malonyl-acyl-carrierprotein- + 8-methyl-decanoyl-ACP => CO2 + ACP + 10-methyl-3-oxo-dodecanoyl-ACP [cytoplasm]. Genes: peg.2247 and peg.2248. EC 2.3.1.0
- 10-methyl-dodecanoyl-ACP:malonyl-[acyl-carrier-protein] C-acyltransferase (decarboxylating) (rxn05375): Malonyl-acyl-carrierprotein- + 10-methyl-dodecanoyl-ACP => CO2 + ACP + 12-methyl-3-oxo-tetra-decanoyl-ACP [cytoplasm]. Genes: peg.2247 and peg.2248. EC 2.3.1.0
- 12-methyl-tetra-decanoyl-ACP:malonyl-[acyl-carrier-protein] C-acyltransferase (decarboxylating) (rxn05379): 12-methyl-tetra-decanoyl-ACP + Malonyl-acyl-carrierprotein- => CO2 + ACP + 14-methyl-3-oxo-hexa-decanoyl-ACP [cytoplasm]. Genes: peg.2247 and peg.2248. EC 2.3.1.0
- 3-methylbutanoyl-CoA:[acyl-carrier-protein] transferase (rxn05383): 3-methylbutanoyl-CoA + ACP <=> isovaleryl-ACP + CoA [cytoplasm]. Genes: peg.2384. EC 2.3.1.0
- 3-methylbutanoyl-ACP:malonyl-[acyl-carrier-protein] C-acyltransferase (decarboxylating) (rxn05384): isovaleryl-ACP + Malonyl-acyl-carrierprotein- => 5-methyl-3-oxo-hexanoyl-ACP + CO2 + ACP [cytoplasm]. Genes: peg.2247 and peg.2248. EC 2.3.1.0
- 5-methyl-hexanoyl-ACP:malonyl-[acyl-carrier-protein] C-acyltransferase (decarboxylating) (rxn05388): Malonyl-acyl-carrierprotein- + 5-methyl-hexanoyl-ACP => 7-methyl-3-oxo-octanoyl-ACP + CO2 + ACP [cytoplasm]. Genes: peg.2247 and peg.2248. EC 2.3.1.0
- 7-methyl-octanoyl-ACP:malonyl-[acyl-carrier-protein] C-acyltransferase (decarboxylating) (rxn05392): Malonyl-acyl-carrierprotein- + 7-methyl-octanoyl-ACP => 9-methyl-3-oxo-decanoyl-ACP + CO2 + ACP [cytoplasm]. Genes: peg.2247 and peg.2248. EC 2.3.1.0
- 9-methyl-decanoyl-ACP:malonyl-[acyl-carrier-protein] C-acyltransferase (decarboxylating) (rxn05396): Malonyl-acyl-carrierprotein- + 9-methyl-decanoyl-ACP => CO2 + ACP + 11-methyl-3-oxo-dodecanoyl-ACP [cytoplasm]. Genes: peg.2247 and peg.2248. EC 2.3.1.0
- 11-methyl-dodecanoyl-ACP:malonyl-[acyl-carrier-protein] C-acyltransferase (decarboxylating) (rxn05400): Malonyl-acyl-carrierprotein- + 11-methyl-dodecanoyl-ACP => CO2 + ACP + 13-methyl-3-oxo-tetra-decanoyl-ACP [cytoplasm]. Genes: peg.2247 and peg.2248. EC 2.3.1.0
- 13-methyl-tetra-decanoyl-ACP:malonyl-[acyl-carrier-protein] C-acyltransferase (decarboxylating) (rxn05404): 13-methyl-tetra-decanoyl-ACP + Malonyl-acyl-carrierprotein- => CO2 + ACP + 15-methyl-3-oxo-hexa-decanoyl-ACP [cytoplasm]. Genes: peg.2247 and peg.2248. EC 2.3.1.0
- 2-methylpropionyl-CoA:[acyl-carrier-protein] transferase (rxn05408): 2-methylpropanoyl-CoA + ACP <=> isobutyryl-ACP + CoA [cytoplasm]. Genes: peg.2384. EC 2.3.1.0
- 2-methylpropionyl-ACP:malonyl-[acyl-carrier-protein] C-acyltransferase (decarboxylating) (rxn05409): isobutyryl-ACP + Malonyl-acyl-carrierprotein- => 4-methyl-3-oxo-pentanoyl-ACP + CO2 + ACP [cytoplasm]. Genes: peg.2247 and peg.2248. EC 2.3.1.0
- 4-methyl-pentanoyl-ACP:malonyl-[acyl-carrier-protein] C-acyltransferase (decarboxylating) (rxn05413): Malonyl-acyl-carrierprotein- + 4-methyl-pentanoyl-ACP => 6-methyl-3-oxo-heptanoyl-ACP + CO2 + ACP [cytoplasm]. Genes: peg.2247 and peg.2248. EC 2.3.1.0
- 6-methyl-heptanoyl-ACP:malonyl-[acyl-carrier-protein] C-acyltransferase (decarboxylating) (rxn05417): Malonyl-acyl-carrierprotein- + 6-methyl-heptanoyl-ACP => 8-methyl-3-oxo-nonanoyl-ACP + CO2 + ACP [cytoplasm]. Genes: peg.2247 and peg.2248. EC 2.3.1.0
- 8-methyl-nonanoyl-ACP:malonyl-[acyl-carrier-protein] C-acyltransferase (decarboxylating) (rxn05421): Malonyl-acyl-carrierprotein- + 8-methyl-nonanoyl-ACP => CO2 + ACP + 10-methyl-3-oxo-undecanoyl-ACP [cytoplasm]. Genes: peg.2247 and peg.2248. EC 2.3.1.0
- 10-methyl-undecanoyl-ACP:malonyl-[acyl-carrier-protein] C-acyltransferase (decarboxylating) (rxn05425): Malonyl-acyl-carrierprotein- + 10-methyl-undecanoyl-ACP => CO2 + ACP + 12-methyl-3-oxo-tridecanoyl-ACP [cytoplasm]. Genes: peg.2247 and peg.2248. EC 2.3.1.0
- 12-methyl-tridecanoyl-ACP:malonyl-[acyl-carrier-protein] C-acyltransferase (decarboxylating) (rxn05429): 12-methyl-tridecanoyl-ACP + Malonyl-acyl-carrierprotein- => CO2 + ACP + 14-methyl-3-oxo-pentadecanoyl-ACP [cytoplasm]. Genes: peg.2247 and peg.2248. EC 2.3.1.0
- 12-methyl-tetra-decanoyl-ACP:[acyl-carrier-protein] transferase (rxn05451): CoA + 12-methyl-tetra-decanoyl-ACP <=> fa4coa + ACP [cytoplasm]. Genes: peg.2384. EC 2.3.1.0
- 14-methyl-hexa-decanoyl-ACP:[acyl-carrier-protein] transferase (rxn05452): CoA + 14-methyl-hexa-decanoyl-ACP <=> fa12coa + ACP [cytoplasm]. Genes: peg.2384. EC 2.3.1.0
- 13-methyl-tetra-decanoyl-ACP:[acyl-carrier-protein] transferase (rxn05453): CoA + 13-methyl-tetra-decanoyl-ACP <=> fa3coa + ACP [cytoplasm]. Genes: peg.2384. EC 2.3.1.0
- 15-methyl-hexa-decanoyl-ACP:[acyl-carrier-protein] transferase (rxn05454): CoA + 15-methyl-hexa-decanoyl-ACP <=> fa11coa + ACP [cytoplasm]. Genes: peg.2384. EC 2.3.1.0
- 12-methyl-tridecanoyl-ACP:[acyl-carrier-protein] transferase (rxn05455): CoA + 12-methyl-tridecanoyl-ACP <=> fa1coa + ACP [cytoplasm]. Genes: peg.2384. EC 2.3.1.0
- 14-methyl-pentadecanoyl-ACP:[acyl-carrier-protein] transferase (rxn05456): CoA + 14-methyl-pentadecanoyl-ACP <=> fa6coa + ACP [cytoplasm]. Genes: peg.2384. EC 2.3.1.0
- stearyl-ACP:[acyl-carrier-protein] transferase (rxn05459): octadecanoyl-CoA + ACP <=> CoA + Octodecanoyl-ACP [cytoplasm]. Genes: peg.2384. EC 2.3.1.3
- 3-Oxooctodecanoyl-ACP:malonyl-[acyl-carrier-protein] C-acyltransferase (decarboxylating) (rxn05460): palmitoyl-[acyl-carrier protein] + Malonyl-acyl-carrierprotein- => 3-Oxooctodecanoyl-ACP + CO2 + ACP [cytoplasm]. Genes: peg.2247 and peg.2248. EC 2.3.1.0
- (S)-2-methylbutanoyl-CoA:enzyme N6-(dihydrolipoyl)lysine S-(2-methylbutanoyl)transferase (rxn06335): CoA + [Dihydrolipoyllysine-residue (2-methylpropanoyl)transferase] S-(2-methylbutanoyl)dihydrolipoyllysine <=> (R)-dihydrolipoamide + (2S)-2-methylbutanoyl-CoA [cytoplasm]. Genes: peg.2217. EC 2.3.1.168
- 1-tetradecanoyl-sn-glycerol 3-phosphate O-acyltransferase (n-C12:0) (rxn08083): 1-dodecanoyl-sn-glycerol 3-phosphate + Dodecanoyl-ACP => ACP + 1,2-didodecanoyl-sn-glycerol 3-phosphate [cytoplasm]. Genes: (peg.2184 and peg.2485) or (peg.2184 and peg.3028) or (peg.2184 and peg.3818 and peg.3819). EC 2.3.1.51
- 1-tetradec-7-enoyl-sn-glycerol 3-phosphate O-acyltransferase (n-C14:1) (rxn08085): (Z)-tetradec-7-enoyl-[acyl-carrier protein] + 1-(7Z-tetradecenoyl)-sn-glycero-3-phosphate(2-) => ACP + 1,2-ditetradec-7-enoyl-sn-glycerol 3-phosphate [cytoplasm]. Genes: (peg.2184 and peg.2485) or (peg.2184 and peg.3028) or (peg.2184 and peg.3818 and peg.3819). EC 2.3.1.51
- 1-hexadecanoyl-sn-glycerol 3-phosphate O-acyltransferase (n-C16:0) (rxn08086): O-(S-hexadecanoylpantetheine-4'-phosphoryl)-L-serine residue + 1-hexadecanoyl-sn-glycerol 3-phosphate => 1,2-dihexadecanoyl-sn-glycerol 3-phosphate + ACP [cytoplasm]. Genes: (peg.2184 and peg.2485) or (peg.2184 and peg.3028) or (peg.2184 and peg.3818 and peg.3819). EC 2.3.1.51
- 1-hexadec-7-enoyl-sn-glycerol 3-phosphate O-acyltransferase (n-C16:1) (rxn08087): Hexadecenoyl-ACP + 1-hexadec-9-enoyl-sn-glycerol 3-phosphate => ACP + 1,2-dihexadec-9-enoyl-sn-glycerol 3-phosphate [cytoplasm]. Genes: (peg.2184 and peg.2485) or (peg.2184 and peg.3028) or (peg.2184 and peg.3818 and peg.3819). EC 2.3.1.51
- 1-octadecanoyl-sn-glycerol 3-phosphate O-acyltransferase (n-C18:0) (rxn08088): Octadecanoyl-ACP + 1-octadecanoyl-sn-glycero-3-phosphate => 1,2-dioctadecanoyl-sn-glycerol 3-phosphate + ACP [cytoplasm]. Genes: (peg.2184 and peg.2485) or (peg.2184 and peg.3028) or (peg.2184 and peg.3818 and peg.3819). EC 2.3.1.51
- 1-octadec-7-enoyl-sn-glycerol 3-phosphate O-acyltransferase (n-C18:1) (rxn08089): Oleoyl-[acyl-carrier protein] + 1-octadec-11-enoyl-sn-glycerol 3-phosphate => ACP + 1,2-dioctadec-11-enoyl-sn-glycerol 3-phosphate [cytoplasm]. Genes: (peg.2184 and peg.2485) or (peg.2184 and peg.3028) or (peg.2184 and peg.3818 and peg.3819). EC 2.3.1.51
- glycerol-3-phosphate acyltransferase (C12:0) (rxn08546): sn-glycerol 3-phosphate + Dodecanoyl-ACP => 1-dodecanoyl-sn-glycerol 3-phosphate + ACP [cytoplasm]. Genes: peg.2484. EC 2.3.1.15
- glycerol-3-phosphate acyltransferase (C14:1) (rxn08548): sn-glycerol 3-phosphate + (Z)-tetradec-7-enoyl-[acyl-carrier protein] => ACP + 1-(7Z-tetradecenoyl)-sn-glycero-3-phosphate(2-) [cytoplasm]. Genes: peg.2484. EC 2.3.1.15
- glycerol-3-phosphate acyltransferase (C16:0) (rxn08549): sn-glycerol 3-phosphate + O-(S-hexadecanoylpantetheine-4'-phosphoryl)-L-serine residue => 1-hexadecanoyl-sn-glycerol 3-phosphate + ACP [cytoplasm]. Genes: peg.2484. EC 2.3.1.15
- glycerol-3-phosphate acyltransferase (C16:1) (rxn08550): sn-glycerol 3-phosphate + Hexadecenoyl-ACP => ACP + 1-hexadec-9-enoyl-sn-glycerol 3-phosphate [cytoplasm]. Genes: peg.2484. EC 2.3.1.15
- glycerol-3-phosphate acyltransferase (C18:0) (rxn08551): sn-glycerol 3-phosphate + Octadecanoyl-ACP => 1-octadecanoyl-sn-glycero-3-phosphate + ACP [cytoplasm]. Genes: peg.2484. EC 2.3.1.15
- glycerol-3-phosphate acyltransferase (C18:1) (rxn08552): sn-glycerol 3-phosphate + Oleoyl-[acyl-carrier protein] => 1-octadec-11-enoyl-sn-glycerol 3-phosphate + ACP [cytoplasm]. Genes: peg.2484. EC 2.3.1.15
- isoheptadecanoyl-glycerol-3-phosphate O-acyltransferase (rxn10205): sn-glycerol 3-phosphate + fa11coa => CoA + 1-isoheptadecanoyl-sn-glycerol 3-phosphate [cytoplasm]. Genes: peg.2484. EC 2.3.1.15
- anteisoheptadecanoyl-glycerol-3-phosphate O-acyltransferase (rxn10206): sn-glycerol 3-phosphate + fa12coa => CoA + 1-anteisoheptadecanoyl-sn-glycerol 3-phosphate [cytoplasm]. Genes: peg.2484. EC 2.3.1.15
- isotetradecanoyl-glycerol-3-phosphate O-acyltransferase (rxn10207): sn-glycerol 3-phosphate + fa1coa => CoA + 1-isotetradecanoyl-sn-glycerol 3-phosphate [cytoplasm]. Genes: peg.2484. EC 2.3.1.15
- isopentadecanoyl-glycerol-3-phosphate O-acyltransferase (rxn10208): sn-glycerol 3-phosphate + fa3coa => CoA + 1-isopentadecanoyl-sn-glycerol 3-phosphate [cytoplasm]. Genes: peg.2484. EC 2.3.1.15
- anteisopentadecanoyl-glycerol-3-phosphate O-acyltransferase (rxn10209): sn-glycerol 3-phosphate + fa4coa => CoA + 1-anteisopentadecanoyl-sn-glycerol 3-phosphate [cytoplasm]. Genes: peg.2484. EC 2.3.1.15
- isohexadecanoyl-glycerol-3-phosphate O-acyltransferase (rxn10210): sn-glycerol 3-phosphate + fa6coa => CoA + 1-isohexadecanoyl-sn-glycerol 3-phosphate [cytoplasm]. Genes: peg.2484. EC 2.3.1.15
- palmitoyl-1-acylglycerol-3-phosphate O-acyltransferase (rxn10211): hexadecanoyl-CoA + 1-hexadecanoyl-sn-glycerol 3-phosphate => CoA + 1,2-dihexadecanoyl-sn-glycerol 3-phosphate [cytoplasm]. Genes: (peg.2184 and peg.2485) or (peg.2184 and peg.3028) or (peg.2184 and peg.3818 and peg.3819). EC 2.3.1.51
- stearoyl-1-acylglycerol-3-phosphate O-acyltransferase (rxn10213): octadecanoyl-CoA + 1-octadecanoyl-sn-glycero-3-phosphate => CoA + 1,2-dioctadecanoyl-sn-glycerol 3-phosphate [cytoplasm]. Genes: (peg.2184 and peg.2485) or (peg.2184 and peg.3028) or (peg.2184 and peg.3818 and peg.3819). EC 2.3.1.51
- isoheptadecanoyl-1-acylglycerol-3-phosphate O-acyltransferase (rxn10214): fa11coa + 1-isoheptadecanoyl-sn-glycerol 3-phosphate => CoA + 1,2-diisoheptadecanoyl-sn-glycerol 3-phosphate [cytoplasm]. Genes: (peg.2184 and peg.2485) or (peg.2184 and peg.3028) or (peg.2184 and peg.3818 and peg.3819). EC 2.3.1.51
- anteisoheptadecanoyl-1-acylglycerol-3-phosphate O-acyltransferase (rxn10215): fa12coa + 1-anteisoheptadecanoyl-sn-glycerol 3-phosphate => CoA + 1,2-dianteisoheptadecanoyl-sn-glycerol 3-phosphate [cytoplasm]. Genes: (peg.2184 and peg.2485) or (peg.2184 and peg.3028) or (peg.2184 and peg.3818 and peg.3819). EC 2.3.1.51
- isotetradecanoyl-1-acylglycerol-3-phosphate O-acyltransferase (rxn10216): fa1coa + 1-isotetradecanoyl-sn-glycerol 3-phosphate => CoA + 1,2-diisotetradecanoyl-sn-glycerol 3-phosphate [cytoplasm]. Genes: (peg.2184 and peg.2485) or (peg.2184 and peg.3028) or (peg.2184 and peg.3818 and peg.3819). EC 2.3.1.51
- isopentadecanoyl-1-acylglycerol-3-phosphate O-acyltransferase (rxn10217): fa3coa + 1-isopentadecanoyl-sn-glycerol 3-phosphate => CoA + 1,2-diisopentadecanoyl-sn-glycerol 3-phosphate [cytoplasm]. Genes: (peg.2184 and peg.2485) or (peg.2184 and peg.3028) or (peg.2184 and peg.3818 and peg.3819). EC 2.3.1.51
- anteisopentadecanoyl-1-acylglycerol-3-phosphate O-acyltransferase (rxn10218): fa4coa + 1-anteisopentadecanoyl-sn-glycerol 3-phosphate => CoA + 1,2-dianteisopentadecanoyl-sn-glycerol 3-phosphate [cytoplasm]. Genes: (peg.2184 and peg.2485) or (peg.2184 and peg.3028) or (peg.2184 and peg.3818 and peg.3819). EC 2.3.1.51
- isohexadecanoyl-1-acylglycerol-3-phosphate O-acyltransferase (rxn10219): fa6coa + 1-isohexadecanoyl-sn-glycerol 3-phosphate => CoA + 1,2-diisohexadecanoyl-sn-glycerol 3-phosphate [cytoplasm]. Genes: (peg.2184 and peg.2485) or (peg.2184 and peg.3028) or (peg.2184 and peg.3818 and peg.3819). EC 2.3.1.51
- Acetyl-CoA:L-homoserine O-acetyltransferase (rxn01303): acetyl-CoA + L-homoserine => CoA + O-acetyl-L-homoserine [cytoplasm]. Genes: peg.3344. EC 2.3.1.31
- Acyl-[acyl-carrier-protein]:malonyl-[acyl-carrier-protein] C-acyltransferase (decarboxylating) (rxn05347): Acetyl-ACP + Malonyl-acyl-carrierprotein- => CO2 + acetoacetyl-[acp] + ACP [cytoplasm]. Genes: peg.2247 and peg.2248. EC 2.3.1.179, 2.3.1.180, 2.3.1.41, 2.3.1.85
- Malonyl-CoA:[acyl-carrier-protein] S-malonyltransferase (rxn05465): malonyl-CoA + ACP <=> CoA + Malonyl-acyl-carrierprotein- [cytoplasm]. Genes: peg.2384. EC 2.3.1.39, 2.3.1.85, 2.3.1.86
- dodecanoyl-[acyl-carrier-protein]:malonyl-[acyl-carrier-protein] C-acyltransferase (decarboxylating) (rxn05345): Dodecanoyl-ACP + Malonyl-acyl-carrierprotein- => CO2 + 3-oxotetradecanoyl-acp + ACP [cytoplasm]. Genes: peg.2247 and peg.2248. EC 2.3.1.179, 2.3.1.180, 2.3.1.41, 2.3.1.85
- butyryl-[acyl-carrier protein]:malonyl-[acyl-carrier-protein] C-acyltransferase (decarboxylating) (rxn05346): Butyryl-ACP + Malonyl-acyl-carrierprotein- => CO2 + 3-Oxohexanoyl-[acp] + ACP [cytoplasm]. Genes: peg.2247 and peg.2248. EC 2.3.1.179, 2.3.1.180, 2.3.1.41, 2.3.1.85
- hexanoyl-[acyl-carrier protein]:malonyl-[acyl-carrier-protein] C-acyltransferase (decarboxylating) (rxn05350): Hexanoyl-ACP + Malonyl-acyl-carrierprotein- => CO2 + 3-oxooctanoyl-acp + ACP [cytoplasm]. Genes: peg.2247 and peg.2248. EC 2.3.1.179, 2.3.1.180, 2.3.1.41, 2.3.1.85
- Octanoyl-[acyl-carrier protein]:malonyl-[acyl-carrier-protein] C-acyltransferase (decarboxylating) (rxn05343): Octanoyl-ACP + Malonyl-acyl-carrierprotein- => CO2 + 3-oxodecanoyl-acp + ACP [cytoplasm]. Genes: peg.2247 and peg.2248. EC 2.3.1.179, 2.3.1.180, 2.3.1.41, 2.3.1.85
- Decanoyl-[acyl-carrier protein]:malonyl-[acyl-carrier-protein] C-acyltransferase (decarboxylating) (rxn05348): Decanoyl-ACP + Malonyl-acyl-carrierprotein- => CO2 + 3-oxododecanoyl-acp + ACP [cytoplasm]. Genes: peg.2247 and peg.2248. EC 2.3.1.179, 2.3.1.180, 2.3.1.41, 2.3.1.85
- Tetradecanoyl-[acyl-carrier protein]:malonyl-[acyl-carrier-protein] C-acyltransferase (decarboxylating) (rxn05344): myristoyl-[acyl-carrier protein] + Malonyl-acyl-carrierprotein- => CO2 + 3-oxohexadecanoyl-acp + ACP [cytoplasm]. Genes: peg.2247 and peg.2248. EC 2.3.1.179, 2.3.1.180, 2.3.1.41, 2.3.1.85
- glycerol-3-phosphate acyltransferase (C14:0) (rxn08547): sn-glycerol 3-phosphate + myristoyl-[acyl-carrier protein] => 1-tetradecanoyl-sn-glycerol 3-phosphate + ACP [cytoplasm]. Genes: peg.2484. EC 2.3.1.15
- myristoyl-1-acylglycerol-3-phosphate O-acyltransferase (rxn10212): tetradecanoyl-CoA + 1-tetradecanoyl-sn-glycerol 3-phosphate => CoA + 1,2-ditetradecanoyl-sn-glycerol 3-phosphate [cytoplasm]. Genes: (peg.2184 and peg.2485) or (peg.2184 and peg.3028) or (peg.2184 and peg.3818 and peg.3819). EC 2.3.1.51
- 1-tetradecanoyl-sn-glycerol 3-phosphate O-acyltransferase (n-C14:0) (rxn08084): 1-tetradecanoyl-sn-glycerol 3-phosphate + myristoyl-[acyl-carrier protein] => 1,2-ditetradecanoyl-sn-glycerol 3-phosphate + ACP [cytoplasm]. Genes: (peg.2184 and peg.2485) or (peg.2184 and peg.3028) or (peg.2184 and peg.3818 and peg.3819). EC 2.3.1.51
- glycerol-3-phosphate: acyl-coa acyltransferase (16:0) (rxn10202): hexadecanoyl-CoA + sn-glycerol 3-phosphate => CoA + 1-hexadecanoyl-sn-glycerol 3-phosphate [cytoplasm]. Genes: peg.2484. EC 2.3.1.15
- (3R)-3-Hydroxydecanoyl-[acyl-carrier-protein]:NADP+ oxidoreductase (rxn05338): NADP(+) + (R)-3-Hydroxydecanoyl-[acyl-carrier protein] <=> NADPH + 3-oxodecanoyl-acp [cytoplasm]. Genes: peg.242 or peg.1485. EC 2.3.1.85, 2.3.1.86, 1.1.1.100
- (3R)-3-Hydroxydodecanoyl-[acyl-carrier-protein]:NADP+ oxidoreductase (rxn05340): NADP(+) + D-3-Hydroxydodecanoyl-[acp] <=> NADPH + 3-oxododecanoyl-acp [cytoplasm]. Genes: peg.242 or peg.1485. EC 2.3.1.85, 2.3.1.86, 1.1.1.100
- (3R)-3-Hydroxytetradecanoyl-[acyl-carrier-protein]:NADP+ oxidoreductase (rxn05342): NADP(+) + (3R)-3-Hydroxytetradecanoyl-[acyl-carrier protein] <=> NADPH + 3-oxotetradecanoyl-acp [cytoplasm]. Genes: peg.242 or peg.1485. EC 2.3.1.85, 2.3.1.86, 1.1.1.100
- (3R)-3-Hydroxypalmitoyl-[acyl-carrier-protein]:NADP+ oxidoreductase (rxn05336): NADP(+) + (3R)-3-Hydroxypalmitoyl-[acyl-carrier protein] <=> NADPH + 3-oxohexadecanoyl-acp [cytoplasm]. Genes: peg.242 or peg.1485. EC 2.3.1.85, 2.3.1.86, 1.1.1.100
- (3R)-3-Hydroxybutanoyl-[acyl-carrier protein]:NADP+ oxidoreductase (rxn05339): NADP(+) + (3R)-3-Hydroxybutanoyl-[acyl-carrier protein] <=> NADPH + acetoacetyl-[acp] [cytoplasm]. Genes: peg.242 or peg.1485. EC 2.3.1.85, 2.3.1.86, 1.1.1.100
- (3R)-3-Hydroxyhexanoyl-[acyl-carrier-protein]:NADP+ oxidoreductase (rxn05337): NADP(+) + D-3-Hydroxyhexanoyl-[acp] <=> NADPH + 3-Oxohexanoyl-[acp] [cytoplasm]. Genes: peg.242 or peg.1485. EC 2.3.1.85, 2.3.1.86, 1.1.1.100
- (3R)-3-Hydroxyoctanoyl-[acyl-carrier-protein]:NADP+ oxidoreductase (rxn05341): NADP(+) + (3R)-3-Hydroxyoctanoyl-[acyl-carrier protein] <=> NADPH + 3-oxooctanoyl-acp [cytoplasm]. Genes: peg.242 or peg.1485. EC 2.3.1.85, 2.3.1.86, 1.1.1.100
- butanoyl-CoA:acetyl-CoA C-butanoyltransferase (rxn00874): acetyl-CoA + butanoyl-CoA <=> 3-oxohexanoyl-CoA + CoA [cytoplasm]. Genes: peg.1076 or peg.1325 or peg.243 or peg.860. EC 2.3.1.16, 2.3.1.9
- acetyl-CoA:[acyl-carrier-protein] S-acetyltransferase (rxn05349): acetyl-CoA + ACP <=> CoA + Acetyl-ACP [cytoplasm]. Genes: peg.2247 and peg.2248. EC 2.3.1.179, 2.3.1.180, 2.3.1.38, 2.3.1.85
- succinyl-CoA:enzyme N6-(dihydrolipoyl)lysine S-succinyltransferase (rxn01872): succinyl-CoA + (R)-dihydrolipoamide <=> CoA + S-succinyl-dihydrolipoamide [cytoplasm]. Genes: peg.1250. EC 2.3.1.61
- 2-methylpropanoyl-CoA:enzyme N6-(dihydrolipoyl)lysine S-(2-methylpropanoyl)transferase (rxn01925): 2-methylpropanoyl-CoA + (R)-dihydrolipoamide <=> CoA + S-(2-methylpropanoyl)-dihydrolipoamide [cytoplasm]. Genes: peg.2217. EC 2.3.1.168
- 3-methylbutanoyl-CoA:enzyme N6-(dihydrolipoyl)lysine S-(3-methylbutanoyl)transferase (rxn06586): 3-methylbutanoyl-CoA + (R)-dihydrolipoamide <=> CoA + [Dihydrolipoyllysine-residue (2-methylpropanoyl)transferase] S-(3-methylbutanoyl)dihydrolipoyllysine [cytoplasm]. Genes: peg.2217. EC 2.3.1.168
- Acetyl-CoA:D-glucosamine-1-phosphate N-acetyltransferase (rxn03638): acetyl-CoA + alpha-D-glucosamine 1-phosphate => CoA + N-acetyl-D-mannosamine 1-phosphate + H(+) [cytoplasm]. Genes: peg.1020. EC 2.3.1.157
- acetyl-CoA:3-methyl-2-oxobutanoate C-acetyltransferase (thioester-hydrolysing, carboxymethyl-forming) (rxn00902): acetyl-CoA + 3-methyl-2-oxobutanoate + H2O => CoA + H(+) + (2S)-2-isopropylmalate [cytoplasm]. Genes: peg.3713. EC 2.3.3.13
- propanoyl-CoA:phosphate propanoyltransferase (rxn00670): propanoyl-CoA + phosphate <=> CoA + propanoyl phosphate [cytoplasm]. Genes: peg.408. EC 2.3.1.8, 2.3.1.222
- acetyl-CoA:phosphate acetyltransferase (rxn00173): acetyl-CoA + phosphate <=> CoA + acetyl phosphate [cytoplasm]. Genes: peg.408. EC 2.3.1.8
- acetyl-CoA:L-serine O-acetyltransferase (rxn00423): acetyl-CoA + L-serine => CoA + O-acetyl-L-serine [cytoplasm]. Genes: peg.2337. EC 2.3.1.30
- Succinyl-CoA:2,3,4,5-tetrahydropyridine-2,6-dicarboxylate N-succinyltransferase (rxn03031): succinyl-CoA + (S)-2,3,4,5-tetrahydrodipicolinate + H2O <=> CoA + (S)-2-succinylamino-6-oxoheptanedioate [cytoplasm]. Genes: peg.1203. EC 2.3.1.117
- Decanoyl-CoA:acetyl-CoA C-acyltransferase (rxn03243): decanoyl-CoA + acetyl-CoA <=> CoA + 3-oxododecanoyl-CoA [cytoplasm]. Genes: peg.1076 or peg.1325 or peg.243 or peg.860. EC 2.3.1.16
- Acetyl-CoA:acetyl-CoA C-acetyltransferase (rxn00178): acetoacetyl-CoA + CoA <=> 2 acetyl-CoA [cytoplasm]. Genes: peg.1076 or peg.1325 or peg.243 or peg.860. EC 2.3.1.9, 2.3.1.16
- acetyl-CoA:propanoyl-CoA 2-C-acetyltransferase (rxn00676): acetyl-CoA + propanoyl-CoA <=> 2-methyl-3-oxobutanoyl-CoA + CoA [cytoplasm]. Genes: peg.1076 or peg.1325 or peg.243 or peg.860. EC 2.3.1.9, 2.3.1.16
- Hexanoyl-CoA:acetyl-CoA C-acyltransferase (rxn03248): 3-oxooctanoyl-CoA + CoA <=> hexanoyl-CoA + acetyl-CoA [cytoplasm]. Genes: peg.1076 or peg.1325 or peg.243 or peg.860. EC 2.3.1.16, 2.3.1.9
- Octanoyl-CoA:acetyl-CoA C-acyltransferase (rxn02680): octanoyl-CoA + acetyl-CoA <=> 3-oxodecanoyl-CoA + CoA [cytoplasm]. Genes: peg.1076 or peg.1325 or peg.243 or peg.860. EC 2.3.1.16
- Lauroyl-CoA:acetyl-CoA C-acyltransferase (rxn06510): dodecanoyl-CoA + acetyl-CoA <=> 3-oxotetradecanoyl-CoA + CoA [cytoplasm]. Genes: peg.1076 or peg.1325 or peg.243 or peg.860. EC 2.3.1.16
- myristoyl-CoA:acetylCoA C-myristoyltransferase (rxn02804): acetyl-CoA + tetradecanoyl-CoA <=> 3-oxohexadecanoyl-CoA + CoA [cytoplasm]. Genes: peg.1076 or peg.1325 or peg.243 or peg.860. EC 2.3.1.16, 2.3.1.155, 2.3.1.9
- acetyl-CoA:oxaloacetate C-acetyltransferase (thioester-hydrolysing) (rxn00256): acetyl-CoA + oxaloacetate + H2O => citrate + CoA + H(+) [cytoplasm]. Genes: peg.897 or peg.890. EC 2.3.3.16, 2.3.3.1
- propanoyl-CoA:oxaloacetate C-propanoyltransferase (thioester-hydrolysing, 1-carboxyethyl-forming) (rxn00679): propanoyl-CoA + oxaloacetate + H2O => (2R,3S)-2-methylcitrate(3-) + CoA + H(+) [cytoplasm]. Genes: peg.1133. EC 2.3.3.1, 2.3.3.5
- N2-Acetyl-L-ornithine:L-glutamate N-acetyltransferase (rxn01636): N-acetyl-L-glutamate + L-ornithine <=> L-glutamate + N(2)-acetyl-L-ornithine [cytoplasm]. Genes: peg.1655. EC 2.3.1.35
- acetyl-CoA:glyoxylate C-acetyltransferase (thioester-hydrolysing, carboxymethyl-forming) (rxn00330): acetyl-CoA + glyoxylate + H2O => CoA + (S)-malate + H(+) [cytoplasm]. Genes: peg.1839. EC 2.3.3.9
- acetyl-CoA:L-glutamate N-acetyltransferase (rxn00192): acetyl-CoA + L-glutamate => CoA + N-acetyl-L-glutamate + H(+) [cytoplasm]. Genes: peg.1655. EC 2.3.1.1
- 6-Carboxyhexanoyl-CoA:L-alanine C-carboxyhexanoyltransferase (decarboxylating) (rxn02297): L-alanine + H(+) + 6-carboxyhexanoyl-CoA => CoA + CO2 + (8S)-8-amino-7-oxononanoate [cytoplasm]. Genes: peg.1571. EC 2.3.1.47
